L-fucose degradation in Massiliimalia timonensis

Class: Carbohydrate degradation. Proteins placed by automatic annotation (unreviewed entries).

Sub-pathway: L-lactaldehyde and glycerone phosphate from L-fucose
Step 1 of 3: L-fucose isomerase (EC 5.3.1.25). Genes: fucI (H8702_08350, A0A8J6PDA2), fucI (H8702_05055, A0A8J6PI42)
  L-fucose = L-fuculose [RHEA:17233]
